A KEGG organism pathway
Organism: Atribacter laminatus (Prokaryotes > Bacteria > Atribacterota > Atribacter)
The steps and any description are KEGG's general ones. This genome's genes are matched to them by orthology.

Reactions
Succinate semialdehyde => Succinate. Succinate semialdehyde + NAD+ + H2O <=> Succinate + NADH + H+ (R00713, EC 1.2.1.16). Catalysed by succinate-semialdehyde dehydrogenase / glutarate-semialdehyde dehydrogenase: gabD (RT761_00289).
Succinate semialdehyde => Succinate. Succinate semialdehyde + NADP+ + H2O <=> Succinate + NADPH + H+ (R00714, EC 1.2.1.16, 1.2.1.79). Catalysed by succinate-semialdehyde dehydrogenase / glutarate-semialdehyde dehydrogenase: gabD.
Pyruvate => (S)-2-Acetolactate. (S)-2-Acetolactate + CO2 <=> 2 Pyruvate (R00226, EC 2.2.1.6). Catalysed by acetolactate synthase I/II/III large subunit: ilvB_1 (RT761_00764), ilvB_2 (RT761_02050); acetolactate synthase I/III small subunit: ilvH (RT761_00765).
(S)-2-Acetolactate => (R)-Acetoin. (S)-2-Acetolactate <=> (R)-Acetoin + CO2 (R02948, EC 4.1.1.5). Catalysed by acetolactate decarboxylase: aldB (RT761_02421).
Pyruvate => Acetyl-CoA. 2 Reduced ferredoxin + Acetyl-CoA + CO2 + 2 H+ <=> 2 Oxidized ferredoxin + Pyruvate + CoA (R01196, EC 1.2.7.1, 1.2.7.11). Catalysed by 2-oxoglutarate/2-oxoacid ferredoxin oxidoreductase subunit alpha: korA_1 (RT761_01539), korA_2 (RT761_02540); 2-oxoglutarate/2-oxoacid ferredoxin oxidoreductase subunit beta: korB_1 (RT761_01540), korB_2 (RT761_02539); pyruvate-ferredoxin/flavodoxin oxidoreductase: nifJ (RT761_00820).
Butanal => Butanoyl-CoA. Butanal + CoA + NAD+ <=> Butanoyl-CoA + NADH + H+ (R01172, EC 1.2.1.10). Catalysed by acetaldehyde dehydrogenase: mhpF (RT761_00698).
Glutaconyl-1-CoA => Crotonoyl-CoA. Glutaconyl-1-CoA <=> Crotonoyl-CoA + CO2 (R03028, EC 1.3.8.6, 7.2.4.5). Catalysed by glutaconyl-CoA/methylmalonyl-CoA decarboxylase subunit gamma: cfiA (RT761_00556).

This pathway is Butanoate metabolism - Atribacter laminatus.
KEGG pathway alam00650
Class: Metabolism > Carbohydrate metabolism
